Polycomb repressive complex - Oxyura jamaicensis (ruddy duck)
KEGG pathway oja03083
Organism: Oxyura jamaicensis (ruddy duck) (Eukaryotes > Animals > Birds > Anseriformes)
Genes are placed on KEGG's reference pathway by orthology. The organism may not use every step.
Only part of this genome's gene assignments is listed here.
Class: Genetic Information Processing > Chromosome

Genes:
* SKP1 (118174011): S-phase kinase-associated protein 1 [K03094]
* CREBBP (118174243): E1A/CREB-binding protein [K04498; EC 2.3.1.48]
* TFDP1 (118161820): transcription factor Dp-1 [K04683]
* HDAC2 (118164378): histone deacetylase 1/2 [K06067; EC 3.5.1.98]
* HDAC1 (118177636): histone deacetylase 1/2 [K06067; EC 3.5.1.98]
* UBE2D3 (118167103): ubiquitin-conjugating enzyme E2 D [K06689; EC 2.3.2.23]
* UBE2D1 (118169135): ubiquitin-conjugating enzyme E2 D [K06689; EC 2.3.2.23]
* UBE2D2 (118173686): ubiquitin-conjugating enzyme E2 D [K06689; EC 2.3.2.23]
* YY1 (118167952): transcription factor YY [K09201]
* RNF2 (118170635): E3 ubiquitin-protein ligase RNF1/2 [K10695; EC 2.3.2.27]
* RBBP4 (118177656): histone-binding protein RBBP4 [K10752]
* EZH2 (118161340): [histone H3]-lysine27 N-trimethyltransferase EZH2 [K11430; EC 2.1.1.356]
* CBX8 (118158042): chromobox protein 8 [K11455]
* EED (118169017): polycomb protein EED [K11462]
* YAF2 (118167864): YY1-associated factor 2 [K11468]
* PCGF6 (118169033): polycomb group RING finger protein 6 [K11470]
* ASXL3 (118161331): additional sex combs-like protein [K11471]
* ASXL2 (118163840): additional sex combs-like protein [K11471]
* ASXL1 (118176789): additional sex combs-like protein [K11471]
* MTF2 (118170509): metal regulatory transcription factor 2 [K11485]
* PCGF5 (118168757): polycomb group RING finger protein 5 [K11489]
* USP7 (118174513): ubiquitin carboxyl-terminal hydrolase 7 [K11838; EC 3.4.19.12]
* TEX10 (118163319): pre-rRNA-processing protein IPI1 [K14827]
* WDR5 (118175502): COMPASS component SWD3 [K14963]
* EZH1 (118178835): [histone H3]-lysine27 N-trimethyltransferase EZH1 [K17451; EC 2.1.1.356]
* AUTS2 (118176233): autism susceptibility gene 2 protein [K23214]
* MGA (118168320): MAX gene-associated protein [K23399]
